Organism: Solanum lycopersicum

Receptors in cell-cell communication lists:
- K4B3K8: listed by PlantPhoneDB; from orthologs
- K4B7J8: listed by PlantPhoneDB; from orthologs
- K4B7X9: listed by PlantPhoneDB; from orthologs
- K4BCG2: listed by PlantPhoneDB; from orthologs
- K4BL73: listed by PlantPhoneDB; from orthologs
- K4BX68: listed by PlantPhoneDB; from orthologs
- K4BX69: listed by PlantPhoneDB; from orthologs
- K4BX70: listed by PlantPhoneDB; from orthologs
- K4BX72: listed by PlantPhoneDB; from orthologs
- K4BX73: listed by PlantPhoneDB; from orthologs
- K4CRE6: listed by PlantPhoneDB; from orthologs
- K4CRU7: listed by PlantPhoneDB; from orthologs
- K4CRU8: listed by PlantPhoneDB; from orthologs
- K4CRU9: listed by PlantPhoneDB; from orthologs
- K4CRV0: listed by PlantPhoneDB; from orthologs
- K4CRZ6: listed by PlantPhoneDB; from orthologs
- K4CXL8: listed by PlantPhoneDB; from orthologs
- K4D103: listed by PlantPhoneDB; from orthologs
- K4D1Z5: listed by PlantPhoneDB; from orthologs
- K4DAS1: listed by PlantPhoneDB; from orthologs
- K4DAZ7: listed by PlantPhoneDB; from orthologs
- MRLK1: listed by PlantPhoneDB; from orthologs
- MRLK3: listed by PlantPhoneDB; from orthologs
- MRLK4: listed by PlantPhoneDB; from orthologs

Ligand: K4AVQ8